Organism: Bifidobacterium primatium. Proteins placed by automatic annotation (unreviewed entries).

Sub-pathway: D-glyceraldehyde 3-phosphate and acetaldehyde from 2-deoxy-alpha-D-ribose 1-phosphate
Step 2 of 2: deoxyribose-phosphate aldolase (EC 4.1.2.4). Genes: deoC (CS006_05525, A0A2M9H9K6)
  2-deoxy-D-ribose 5-phosphate = D-glyceraldehyde 3-phosphate + acetaldehyde [RHEA:12821]

Pathway: 2-deoxy-D-ribose 1-phosphate degradation (carbohydrate degradation) in Bifidobacterium primatium.
